Organism: Ceratophyllum demersum
Source: MapMan bin assignment (PLAZA 5.0)

Genes assigned to this bin (1):
- CDE02G0285

MapMan bin: DNA damage response > mismatch repair (MMR) > MLH1-PMS1 heterodimer > component MLH1
Identifier: 14.7.2.1
Parent bin: DNA damage response > mismatch repair (MMR) > MLH1-PMS1 heterodimer
